Organism: Idiomarina fontislapidosi. Proteins placed by automatic annotation (unreviewed entries).

Sub-pathway: XMP from xanthine
Step 1 of 1: xanthine phosphoribosyltransferase (EC 2.4.2.22); hypoxanthine phosphoribosyltransferase (EC 2.4.2.8). Genes: gpt (CWE25_01500, A0A432YBC7)
  XMP + diphosphate = xanthine + 5-phospho-alpha-D-ribose 1-diphosphate [RHEA:10800]
  IMP + diphosphate = hypoxanthine + 5-phospho-alpha-D-ribose 1-diphosphate [RHEA:17973]
  GMP + diphosphate = guanine + 5-phospho-alpha-D-ribose 1-diphosphate [RHEA:25424]

Pathway: XMP biosynthesis via salvage pathway (purine metabolism) in Idiomarina fontislapidosi.
